Pathway: Starch and sucrose metabolism - Elizabethkingia sp. 2-6
KEGG pathway elz00500
Organism: Elizabethkingia sp. 2-6 (Prokaryotes > Bacteria > Bacteroidota > Elizabethkingia)
Projected from a reference pathway through KEGG orthologs, so not all of it need apply to this organism.
Class: Metabolism > Carbohydrate metabolism

Glycogen biosynthesis, glucose-1P => glycogen/starch (module M00854, complete in this genome)
Step 1: D-Glucose 1-phosphate => UDP-glucose. Reaction R00289. No gene is listed for this step.
Step 2: UDP-glucose => Amylose. Reaction R00292. No gene is listed for this step.
Step 3: From the substrate of step 1: D-Glucose 1-phosphate => ADP-glucose. ATP + D-Glucose 1-phosphate <=> Diphosphate + ADP-glucose (R00948, EC 2.7.7.27). Catalysed by glucose-1-phosphate adenylyltransferase: FCS00_01250.
Step 4: ADP-glucose => Amylose. ADP-glucose + Amylose <=> ADP + Amylose (R02421, EC 2.4.1.21). Catalysed by starch synthase: FCS00_14840, FCS00_01255.
Step 5: Amylose <=> Starch (R02110, EC 2.4.1.18). Catalysed by 1,4-alpha-glucan branching enzyme: glgB (FCS00_01260).

Glycogen degradation, glycogen => glucose-6P (module M00855, partly present)
Step 1: Starch => D-Glucose 1-phosphate. Starch + Orthophosphate <=> Amylose + D-Glucose 1-phosphate (R02111, EC 2.4.1.1). Catalysed by glycogen phosphorylase: glgP (FCS00_04395); 4-alpha-glucanotransferase: FCS00_09015.
Step 2: D-Glucose 1-phosphate <=> D-Glucose 6-phosphate (R08639, EC 5.4.2.2). Catalysed by phosphoglucomutase: FCS00_18010.

Further reactions
- D-Glucose => D-Glucose 6-phosphate. ATP + D-Glucose <=> ADP + D-Glucose 6-phosphate (R00299, EC 2.7.1.2). Catalysed by glucokinase: glk (FCS00_16710); glucokinase: FCS00_12305.
- alpha,alpha-Trehalose => D-Glucose. alpha,alpha-Trehalose + H2O <=> 2 D-Glucose (R00010, EC 3.2.1.28). Catalysed by alpha,alpha-trehalase: FCS00_18475.
- D-Glucose 6-phosphate <=> D-Fructose 6-phosphate (R00771, EC 5.3.1.9). Catalysed by glucose-6-phosphate isomerase: FCS00_11530.
- Cellobiose => D-Glucose. Cellobiose + H2O <=> 2 D-Glucose (R00306, EC 3.2.1.21). Catalysed by beta-glucosidase: bglX (FCS00_14440), FCS00_17100, FCS00_15125, FCS00_04735; beta-glucosidase: FCS00_17175.
- Cellulose => Cellodextrin. Cellulose + H2O <=> Cellulose + Cellodextrin (R11307, EC 3.2.1.4). Catalysed by endoglucanase: FCS00_19005.
- Cellodextrin => Cellobiose + D-Glucose. Cellodextrin + (n-2) H2O <=> (n-2) D-Glucose + Cellobiose (R02887, EC 3.2.1.21). Catalysed by beta-glucosidase: bglX, FCS00_17100, FCS00_15125, FCS00_04735; beta-glucosidase: FCS00_17175.
- Cellodextrin <=> Cellobiose (R11308, EC 3.2.1.4). Catalysed by endoglucanase: FCS00_19005.
- Starch => D-Glucose. Starch + H2O <=> D-Glucose + Starch (R01790, EC 3.2.1.3). Catalysed by glucan 1,4-alpha-glucosidase: FCS00_12010, FCS00_01140.
- Starch <=> Dextrin + Maltose (R02112, EC 3.2.1.1). Catalysed by alpha-amylase: FCS00_13085.
- Maltose => D-Glucose + Amylose. Amylose + n D-Glucose <=> n Maltose (R05196, EC 2.4.1.25). Catalysed by 4-alpha-glucanotransferase: FCS00_09015.
- Dextrin => D-Glucose. Dextrin + H2O <=> D-Glucose + Dextrin (R01791, EC 3.2.1.3). Catalysed by glucan 1,4-alpha-glucosidase: FCS00_12010, FCS00_01140.
- Maltodextrin => Maltose. Maltodextrin + H2O <=> Maltose (R11262, EC 3.2.1.1). Catalysed by alpha-amylase: FCS00_13085.
- D-Fructose => D-Fructose 6-phosphate. ATP + D-Fructose <=> ADP + D-Fructose 6-phosphate (R00760, EC 2.7.1.4). Catalysed by fructokinase: FCS00_09775.
- beta-D-Glucoside => D-Glucose. beta-D-Glucoside + H2O <=> D-Glucose + ROH (R03527, EC 3.2.1.21). Catalysed by beta-glucosidase: bglX, FCS00_17100, FCS00_15125, FCS00_04735; beta-glucosidase: FCS00_17175.

Modules complete in this genome
- Glycogen biosynthesis, glucose-1P => glycogen/starch (M00854)
